A KEGG organism pathway
Organism: Giardia lamblia (Eukaryotes > Protists > Metamonada > Diplomonads)
Projected from a reference pathway through KEGG orthologs, so not all of it need apply to this organism.
Only part of this genome's gene assignments is listed here.

Reactions
- Dolichyl phosphate => N-Acetyl-D-glucosaminyldiphosphodolichol. UDP-N-acetyl-alpha-D-glucosamine + Dolichyl phosphate <=> UMP + N-Acetyl-D-glucosaminyldiphosphodolichol (R05969, EC 2.7.8.15). Catalysed by UDP-N-acetylglucosamine--dolichyl-phosphate N-acetylglucosaminephosphotransferase: GL50803_0015889.
- N-Acetyl-D-glucosaminyldiphosphodolichol => N,N'-Chitobiosyldiphosphodolichol. UDP-N-acetyl-D-glucosamine + N-Acetyl-D-glucosaminyldiphosphodolichol <=> UDP + N,N'-Chitobiosyldiphosphodolichol (R05970, EC 2.4.1.141). Catalysed by beta-1,4-N-acetylglucosaminyltransferase: GL50803_00102978.
- (Glc)3 (GlcNAc)2 (Man)9 (PP-Dol)1 + Protein asparagine => Dolichyl diphosphate + (Glc)3 (GlcNAc)2 (Man)9 (Asn)1. Protein asparagine + G00008 <=> Dolichyl diphosphate + G00009 (R05976, EC 2.4.99.18). Catalysed by dolichyl-diphosphooligosaccharide---protein glycosyltransferase: GL50803_00137685.
- GDP-mannose + Dolichyl phosphate => Dolichyl phosphate D-mannose. GDP-mannose + Dolichyl phosphate <=> GDP + Dolichyl phosphate D-mannose (R01009, EC 2.4.1.83). Catalysed by dolichol-phosphate mannosyltransferase: GL50803_003180.

The pathway described above: N-Glycan biosynthesis - Giardia lamblia
KEGG pathway gla00510
Class: Metabolism > Glycan biosynthesis and metabolism
